# Protein translocation > chloroplast > outer envelope insertion system

Organism: Zoysia japonica ssp. nagirizaki
Source: MapMan bin assignment (PLAZA 5.0)

Protein translocation > chloroplast > outer envelope insertion system > chaperone (AKR2) (5):
- Zjn_sc00014.1.g10140.1.sm.mkhc
- Zjn_sc00078.1.g02060.1.sm.mkhc
- Zjn_sc00015.1.g06950.1.sm.mkhc
- Zjn_sc00013.1.g10210.1.am.mkhc
- Zjn_sc00008.1.g08180.1.sm.mkhc

Identifier: 23.1.1
Parent bin: Protein translocation > chloroplast
Child terms with annotated genes: Protein translocation > chloroplast > outer envelope insertion system > chaperone (AKR2) (5)
